# Mycolic acid biosynthesis - Litorilituus sediminis
KEGG pathway lsd00074
Organism: Litorilituus sediminis (Prokaryotes > Bacteria > other Gammaproteobacteria > Litorilituus)
Derived from the reference map by orthology, which does not show that the pathway is active here.
Only part of this genome's gene assignments is listed here.
Class: Metabolism > Lipid metabolism

Mycolic acids are alpha-alkyl, beta-hydroxy long-chain fatty acids, which are essential components of the cell walls of mycobacteria and related bacteria such as Nocardia and Rhodococcus. The structures of mycolic acids are composed of a meromycolic chain and an alpha-branch. Functional groups and carbon chain lengths vary depending on the genus, species and strain levels of bacteria. Corynebacteria also synthesize mycolic acids, called corynomycolic acids, which are shorter and less modified than mycobacterial mycolic acids. In mycobacteria, the biosynthetic pathway starts with de novo synthesis and elongation of fatty acids by FAS I and FAS II, respectively. FAS II products undergo further elongation, desaturation and modification to produce meromycolic acids, while carboxylation of very-long-chain acyl-CoA further elongated by FAS I yields carboxyacyl-CoA (alpha-branch). Mycolic beta-ketoester formed by condensation of the activated meromycolic chain and the carboxylated acyl chain, upon reduction, leads to the mature mycolate, TMM (trehalose monomycolate). Mycolyltransferase (Ag85) then catalyzes the transfer of a mycolate from TMM to the cell wall arabinogalactan and to other TMMs to form mAGP and TDM (trehalose dimycolate), respectively.

Reactions
Malonyl-CoA + Acyl-carrier protein => Malonyl-[acyl-carrier protein]. Malonyl-CoA + Acyl-carrier protein <=> CoA + Malonyl-[acyl-carrier protein] (R01626, EC 2.3.1.39). Catalysed by [acyl-carrier-protein] S-malonyltransferase: fabD (EMK97_01645).
Apo-[acyl-carrier protein] => Acyl-carrier protein. CoA + Apo-[acyl-carrier protein] <=> Adenosine 3',5'-bisphosphate + Acyl-carrier protein (R01625, EC 2.7.8.7). Catalysed by holo-[acyl-carrier protein] synthase: EMK97_15880.
